Pathway: RNA degradation - Porphyromonas asaccharolytica
KEGG pathway pah03018
Organism: Porphyromonas asaccharolytica (Prokaryotes > Bacteria > Bacteroidota > Porphyromonas)
Genes are placed on KEGG's reference pathway by orthology. The organism may not use every step.
Class: Genetic Information Processing > Folding, sorting and degradation

The correct processing, quality control and turnover of cellular RNA molecules are critical to many aspects in the expression of genetic information. In eukaryotes, two major pathways of mRNA decay exist and both pathways are initiated by poly(A) shortening of the mRNA. In the 5' to 3' pathway, this is followed by decapping which then permits the 5' to 3' exonucleolytic degradation of transcripts. In the 3' to 5' pathway, the exosome, a large multisubunit complex, plays a key role. The exosome exists in archaeal cells, too. In bacteria, endoribonuclease E, a key enzyme involved in RNA decay and processing, organizes a protein complex called degradosome. RNase E or R interacts with the phosphate-dependent exoribonuclease polynucleotide phosphorylase, DEAD-box helicases, and additional factors in the RNA-degrading complex.

Genes
- Poras_0336: Enolase [K01689; EC 4.2.1.11]
- Poras_0399: Polyribonucleotide nucleotidyltransferase [K00962; EC 2.7.7.8]
- Poras_0425: DEAD/DEAH box helicase domain protein [K11927; EC 5.6.2.7]
- Poras_0882: ribonuclease R [K12573; EC 3.1.13.1]
- Poras_1423: DEAD/DEAH box helicase domain protein [K05592; EC 5.6.2.7]
- Poras_0311: ATP-dependent DNA helicase, RecQ family [K03654; EC 5.6.2.4]
- Poras_1041: ATP-dependent DNA helicase RecQ [K03654; EC 5.6.2.4]
- Poras_0877: transcription termination factor Rho [K03628]
- Poras_0683: 2,3 cyclic-nucleotide 2-phosphodiesterase [K18682; EC 3.1.-.-]
- Poras_1134: 6-phosphofructokinase [K00850; EC 2.7.1.11]
- Poras_0949: Chaperone protein dnaK [K04043]
- Poras_0070: 60 kDa chaperonin [K04077; EC 5.6.1.7]
- Poras_1342: polyphosphate kinase 1 [K00937; EC 2.7.4.1]
- Poras_1183: polynucleotide adenylyltransferase/metal dependent phosphohydrolase [K00974; EC 2.7.7.72, 3.1.3.-, 3.1.4.-]
